Pentose phosphate pathway in Luteococcus japonicus LSP_Lj1

Class: Carbohydrate degradation. Proteins placed by automatic annotation (unreviewed entries).

Sub-pathway: D-glyceraldehyde 3-phosphate and beta-D-fructose 6-phosphate from D-ribose 5-phosphate and D-xylulose 5-phosphate (non-oxidative stage)
Step 2 of 3: transaldolase (EC 2.2.1.2). Genes: tal (FM114_15685, A0A1R4KLV1)
  D-sedoheptulose 7-phosphate + D-glyceraldehyde 3-phosphate = D-erythrose 4-phosphate + beta-D-fructose 6-phosphate [RHEA:17053]

Sub-pathway: D-ribulose 5-phosphate from D-glucose 6-phosphate (oxidative stage)
Step 1 of 3: glucose-6-phosphate dehydrogenase (NADP(+)) (EC 1.1.1.49); glucose-6-phosphate dehydrogenase [NAD(P)(+)] (EC 1.1.1.363). Genes: zwf (FM114_15690, A0A1R4KLR3)
  D-glucose 6-phosphate + NADP(+) = 6-phospho-D-glucono-1,5-lactone + NADPH + H(+) [RHEA:15841]
Step 2 of 3: 6-phosphogluconolactonase (EC 3.1.1.31). Genes: pgl (FM114_15700, A0A1R4KLS3)
  6-phospho-D-glucono-1,5-lactone + H2O = 6-phospho-D-gluconate + H(+) [RHEA:12556]
Step 3 of 3: phosphogluconate dehydrogenase (NADP(+)-dependent, decarboxylating) (EC 1.1.1.44). Genes: FM114_04445 (A0A1R4IYT3)
  6-phospho-D-gluconate + NADP(+) = D-ribulose 5-phosphate + CO2 + NADPH [RHEA:10116]
